# Lipid metabolism > glycerolipid biosynthesis > phosphatidate > plastidial phosphatidate biosynthesis

Organism: Triticum aestivum
Source: MapMan bin assignment (PLAZA 5.0)

Lipid metabolism > glycerolipid biosynthesis > phosphatidate > plastidial phosphatidate biosynthesis > dihydroxyacetone phosphate reductase (SFD1) (3):
- LOC123084772 (glycerol-3-phosphate dehydrogenase [NAD(+)], chloroplastic)
- LOC123093311 (glycerol-3-phosphate dehydrogenase [NAD(+)], chloroplastic)
- LOC123098579 (glycerol-3-phosphate dehydrogenase [NAD(+)], chloroplastic)

Lipid metabolism > glycerolipid biosynthesis > phosphatidate > plastidial phosphatidate biosynthesis > glycerol-3-phosphate acyltransferase (ATS1) (3):
- LOC123050503 (glycerol-3-phosphate acyltransferase, chloroplastic)
- LOC123126234 (glycerol-3-phosphate acyltransferase, chloroplastic)
- LOC123181483 (glycerol-3-phosphate acyltransferase, chloroplastic)

Lipid metabolism > glycerolipid biosynthesis > phosphatidate > plastidial phosphatidate biosynthesis > lysophosphatidate acyltransferase (ATS2) (3):
- LOC123181246 (1-acyl-sn-glycerol-3-phosphate acyltransferase LPAT1, chloroplastic)
- LOC123122704 (1-acyl-sn-glycerol-3-phosphate acyltransferase LPAT1, chloroplastic)
- LOC123047457 (1-acyl-sn-glycerol-3-phosphate acyltransferase LPAT1, chloroplastic)

Identifier: 5.2.1.1
Parent bin: Lipid metabolism > glycerolipid biosynthesis > phosphatidate
Child terms with annotated genes: Lipid metabolism > glycerolipid biosynthesis > phosphatidate > plastidial phosphatidate biosynthesis > dihydroxyacetone phosphate reductase (SFD1) (3); Lipid metabolism > glycerolipid biosynthesis > phosphatidate > plastidial phosphatidate biosynthesis > glycerol-3-phosphate acyltransferase (ATS1) (3); Lipid metabolism > glycerolipid biosynthesis > phosphatidate > plastidial phosphatidate biosynthesis > lysophosphatidate acyltransferase (ATS2) (3)
